Lipoprotein biosynthesis (signal peptide cleavage) in Mesorhizobium erdmanii

Class: Protein modification. Proteins placed by automatic annotation (unreviewed entries).

Other members. Genes: lspA (EB233_09360, A0A6M7US39)
